Inorganic Ion Transport and Metabolism in Thermorudis peleae KI4
Subsystem of EMBL GEMs Thermorudis peleae KI4, a genome-scale metabolic model of Thermorudis peleae KI4. It holds 29 reactions and 17 genes.
The model file names no subsystems; reactions are grouped by the subsystem or pathway that their identifiers have in BiGG, VMH, KEGG or MetaCyc, so a group may be only a fragment of its pathway.

1. Chloride transport out via proton antiport (2:1) (periplasm)
   H+ [cytosol] + 2 Chloride [periplasm] => 2 Chloride [cytosol] + H+ [periplasm]

2. Cobalt (Co+2) transport out via proton antiport (periplasm)
   Co2+ [cytosol] + H+ [periplasm] => H+ [cytosol] + Co2+ [periplasm]
   Genes: WP_051914116.1 or WP_081886741.1

3. Cuprous Oxidase (Cu+1), EC 1.16.3
   4 Cu+ + 4 H+ + O2 => 4 Cu2+ + 2 H2O  (periplasm)
   Genes: WP_038037545.1

4. Copper transport in via permease (no H+)
   Cu2+ [periplasm] => Cu2+ [cytosol]

5. Copper (Cu+2) ABC transporter (periplasm), EC 3.6.3.4
   ATP [cytosol] + Cu2+ [cytosol] + H2O [cytosol] => ADP [cytosol] + H+ [cytosol] + Phosphate [cytosol] + Cu2+ [periplasm]
   Genes: WP_081886862.1

6. FMNH2-dependent monooxygenase, EC 1.14.14.5
   Reduced FMN + Isethionic acid + O2 => FMN + Glycolaldehyde + H+ + H2O + Sulfite  (cytosol)
   Genes: WP_051914492.1

7. FMNH2-dependent monooxygenase (methanesulfonate), EC 1.14.14.5
   Reduced FMN + Methanesulfonate + O2 => Formaldehyde + FMN + H+ + H2O + Sulfite  (cytosol)
   Genes: WP_051914492.1

8. FMNH2-dependent monooxygenase (butanesulfonate), EC 1.14.14.5
   Butanesulfonate + Reduced FMN + O2 => Butanal + FMN + H+ + H2O + Sulfite  (cytosol)
   Genes: WP_051914492.1

9. Fe-enterobactin transport via ABC system (periplasm), EC 3.6.3.34
   ATP [cytosol] + H2O [cytosol] + Fe-enterobactin [periplasm] => ADP [cytosol] + Fe-enterobactin [cytosol] + H+ [cytosol] + Phosphate [cytosol]

10. Fe-enterobactin reduction (Fe(III)-unloading)
   FADH2 + 2 Fe-enterobactin => 2 Enterochelin + FAD + 2 Fe2+ + 2 H+  (cytosol)

11. Iron (Fe+2) transport out via proton antiport (periplasm)
   Fe2+ [cytosol] + H+ [periplasm] => H+ [cytosol] + Fe2+ [periplasm]
   Genes: WP_081886741.1

12. Iron (II) transport via ABC system (periplasm)
   ATP [cytosol] + H2O [cytosol] + Fe2+ [periplasm] => ADP [cytosol] + Fe2+ [cytosol] + H+ [cytosol] + Phosphate [cytosol]
   Genes: WP_038037472.1 or WP_081887116.1

13. Iron (II) transport in via proton symport (periplasm)
   Fe2+ [periplasm] + H+ [periplasm] => Fe2+ [cytosol] + H+ [cytosol]
   Genes: WP_051913757.1

14. Ferroxidase, EC 1.16.3.1
   4 Fe2+ + 4 H+ + O2 => 4 Fe3+ + 2 H2O  (periplasm)
   Genes: WP_038037545.1

15. Enterochelin transport (secretion periplasm)
   Enterochelin [periplasm] + H+ [periplasm] => H+ [cytosol] + Enterochelin [extracellular space]

16. Magnesium (Mg+2) ABC transporter (ubtake, periplasm), EC 3.6.3.2
   ATP [cytosol] + H2O [cytosol] + Magnesium [periplasm] => ADP [cytosol] + H+ [cytosol] + Magnesium [cytosol] + Phosphate [cytosol]
   Genes: WP_038038204.1 or WP_038038224.1

17. Manganese (Mn+2) transport out via proton antiport (periplasm)
   Mn2+ [cytosol] + H+ [periplasm] => H+ [cytosol] + Mn2+ [periplasm]
   Genes: WP_051914116.1 or WP_081886741.1

18. Molybdate transport via ABC system (periplasm), EC 3.6.3.29
   ATP [cytosol] + H2O [cytosol] + Molybdate [periplasm] => ADP [cytosol] + H+ [cytosol] + Molybdate [cytosol] + Phosphate [cytosol]

19. Sodium transport out via proton antiport (cytoplasm to periplasm)
   Sodium [cytosol] + H+ [periplasm] => H+ [cytosol] + Sodium [periplasm]
   Genes: WP_038037775.1

20. Ammonia reversible transport (periplasm)
   Ammonium [periplasm] <=> Ammonium [cytosol]
   Genes: none (spontaneous)

21. Nickle (Ni+2) transport out via proton antiport (periplasm)
   Nickel [cytosol] + H+ [periplasm] => H+ [cytosol] + Nickel [periplasm]
   Genes: WP_051914116.1 or WP_081886741.1

22. O2 transport via diffusion (periplasm)
   O2 [periplasm] <=> O2 [cytosol]
   Genes: none (spontaneous)

23. Phosphate transport via ABC system (uptake, periplasm), EC 3.6.3.27
   ATP [cytosol] + H2O [cytosol] + Phosphate [periplasm] => ADP [cytosol] + H+ [cytosol] + 2 Phosphate [cytosol]
   Genes: WP_051914758.1 and WP_081887125.1 and WP_081887126.1 and WP_081887147.1

24. Sulfate transport in via proton symport (periplasm to cytoplasm)
   H+ [periplasm] + Sulfate [periplasm] => H+ [cytosol] + Sulfate [cytosol]

25. Zinc (Zn+2) transport out via proton antiport (periplasm)
   Zinc [cytosol] + H+ [periplasm] => H+ [cytosol] + Zinc [periplasm]
   Genes: WP_051914116.1 or WP_081886741.1

26. Cadmium (Cd+2) transport out via proton antiport (periplasm)
   Cadmium [cytosol] + H+ [periplasm] => H+ [cytosol] + Cadmium [periplasm]
   Genes: WP_051914116.1 or WP_081886741.1

27. Cadmium (+2) transport in via permease (no H+)
   Cadmium [periplasm] => Cadmium [cytosol]

28. Potassium transport in via proton symport (periplasm)
   H+ [periplasm] + Potassium [periplasm] => H+ [cytosol] + Potassium [cytosol]
   Genes: WP_051914692.1

29. Potassium transport out via proton antiport (periplasm)
   Potassium [cytosol] + H+ [periplasm] => H+ [cytosol] + Potassium [periplasm]
   Genes: WP_038039811.1